A KEGG organism pathway
Organism: Pocillopora damicornis (lace coral) (Eukaryotes > Animals > other Eumetazoa > Cnidarians)
Projected from a reference pathway through KEGG orthologs, so not all of it need apply to this organism.

Reaction sequence 1
(1) beta-D-Glucose 6-phosphate => D-Glucono-1,5-lactone 6-phosphate. beta-D-Glucose 6-phosphate + NADP+ <=> D-Glucono-1,5-lactone 6-phosphate + NADPH + H+ (R02736, EC 1.1.1.363, 1.1.1.49). Catalysed by glucose-6-phosphate 1-dehydrogenase: 113682257; hexose-6-phosphate dehydrogenase: 113666448. Alternatively: beta-D-Glucose 6-phosphate + NAD+ <=> D-Glucono-1,5-lactone 6-phosphate + NADH + H+ (R10907, EC 1.1.1.363). Catalysed by glucose-6-phosphate 1-dehydrogenase: 113682257.
(2) D-Glucono-1,5-lactone 6-phosphate => 6-Phospho-D-gluconate. D-Glucono-1,5-lactone 6-phosphate + H2O <=> 6-Phospho-D-gluconate (R02035, EC 3.1.1.31). Catalysed by 6-phosphogluconolactonase: 113679220; hexose-6-phosphate dehydrogenase: 113666448.
(3) 6-Phospho-D-gluconate => D-Ribulose 5-phosphate. 6-Phospho-D-gluconate + NADP+ <=> D-Ribulose 5-phosphate + CO2 + NADPH + H+ (R01528, EC 1.1.1.44). Catalysed by 6-phosphogluconate dehydrogenase: 113672178. Alternatively: 6-Phospho-D-gluconate + NAD+ <=> D-Ribulose 5-phosphate + CO2 + NADH + H+ (R10221, EC 1.1.1.343). Catalysed by 6-phosphogluconate dehydrogenase: 113672178.
(4) D-Ribulose 5-phosphate <=> D-Xylulose 5-phosphate (R01529, EC 5.1.3.1). Catalysed by ribulose-phosphate 3-epimerase: 113679681.
(5) From the product of step 3: D-Ribulose 5-phosphate <=> D-Ribose 5-phosphate. D-Ribose 5-phosphate <=> D-Ribulose 5-phosphate (R01056, EC 5.3.1.6). Catalysed by ribose 5-phosphate isomerase A: 113673337.
(6) D-Ribose 5-phosphate + D-Xylulose 5-phosphate <=> Sedoheptulose 7-phosphate + D-Glyceraldehyde 3-phosphate. Sedoheptulose 7-phosphate + D-Glyceraldehyde 3-phosphate <=> D-Ribose 5-phosphate + D-Xylulose 5-phosphate (R01641, EC 2.2.1.1). Catalysed by transketolase: 113677222.
(7) Sedoheptulose 7-phosphate + D-Glyceraldehyde 3-phosphate <=> D-Erythrose 4-phosphate + D-Fructose 6-phosphate (R08575, EC 2.2.1.2). Catalysed by transaldolase: 113676440.
(8) D-Erythrose 4-phosphate + D-Xylulose 5-phosphate <=> D-Fructose 6-phosphate + D-Glyceraldehyde 3-phosphate. D-Fructose 6-phosphate + D-Glyceraldehyde 3-phosphate <=> D-Erythrose 4-phosphate + D-Xylulose 5-phosphate (R01067, EC 2.2.1.1). Catalysed by transketolase: 113677222.
(9) D-Fructose 6-phosphate <=> alpha-D-Glucose 6-phosphate. alpha-D-Glucose 6-phosphate <=> D-Fructose 6-phosphate (R13199, EC 5.3.1.9). Catalysed by glucose-6-phosphate isomerase: 113667061.
(10) alpha-D-Glucose 6-phosphate <=> beta-D-Glucose 6-phosphate (R02739, EC 5.3.1.9). Catalysed by glucose-6-phosphate isomerase: 113667061.

Further reactions
* D-Fructose 6-phosphate => D-Fructose 1,6-bisphosphate. ATP + D-Fructose 6-phosphate <=> ADP + D-Fructose 1,6-bisphosphate (R00756, EC 2.7.1.11). Catalysed by 6-phosphofructokinase 1: 113686166.
* D-Fructose 1,6-bisphosphate <=> D-Glyceraldehyde 3-phosphate. D-Fructose 1,6-bisphosphate <=> Glycerone phosphate + D-Glyceraldehyde 3-phosphate (R01068, EC 4.1.2.13). Catalysed by fructose-bisphosphate aldolase, class I: 113685665.
* D-Ribose 5-phosphate <=> 5-Phospho-alpha-D-ribose 1-diphosphate. ATP + D-Ribose 5-phosphate <=> AMP + 5-Phospho-alpha-D-ribose 1-diphosphate (R01049, EC 2.7.6.1). Catalysed by ribose-phosphate pyrophosphokinase: 113676822.
* D-Fructose 1,6-bisphosphate => D-Fructose 6-phosphate. D-Fructose 1,6-bisphosphate + H2O <=> D-Fructose 6-phosphate + Orthophosphate (R00762, EC 3.1.3.11). Catalysed by fructose-1,6-bisphosphatase I: 113675599.
* alpha-D-Glucose 6-phosphate <=> beta-D-Fructose 6-phosphate (R02740, EC 5.3.1.9). Catalysed by glucose-6-phosphate isomerase: 113667061.
* D-Gluconic acid => 6-Phospho-D-gluconate. ATP + D-Gluconic acid <=> ADP + 6-Phospho-D-gluconate (R01737, EC 2.7.1.12). Catalysed by gluconokinase: 113675663.
* D-Glycerate => 2-Phospho-D-glycerate. D-Glycerate + ATP <=> 2-Phospho-D-glycerate + ADP (R08572, EC 2.7.1.165). Catalysed by glycerate 2-kinase: 113677920.
* D-Glucono-1,5-lactone => D-Gluconic acid. D-Glucono-1,5-lactone + H2O <=> D-Gluconic acid (R01519, EC 3.1.1.17). Catalysed by gluconolactonase: 113665782.
* D-Ribose <=> D-Ribose 5-phosphate. ATP + D-Ribose <=> ADP + D-Ribose 5-phosphate (R01051, EC 2.7.1.15). Catalysed by ribokinase: 113676942, 113682680.
* alpha-D-Ribose 1-phosphate <=> D-Ribose 5-phosphate (R01057, EC 5.4.2.2, 5.4.2.7). Catalysed by phosphoglucomutase: 113667853; phosphoglucomutase / phosphopentomutase: 113680399.
* Sedoheptulose => Sedoheptulose 7-phosphate. ATP + Sedoheptulose <=> ADP + Sedoheptulose 7-phosphate (R01844, EC 2.7.1.14). Catalysed by sedoheptulokinase: 113684414.
* 2-Deoxy-D-ribose 1-phosphate <=> 2-Deoxy-D-ribose 5-phosphate (R02749, EC 5.4.2.7). Catalysed by phosphoglucomutase / phosphopentomutase: 113680399.
* 2-Deoxy-D-ribose 5-phosphate <=> D-Glyceraldehyde 3-phosphate. 2-Deoxy-D-ribose 5-phosphate <=> D-Glyceraldehyde 3-phosphate + Acetaldehyde (R01066, EC 4.1.2.4). Catalysed by deoxyribose-phosphate aldolase: 113674836.
* Deoxyribose <=> 2-Deoxy-D-ribose 5-phosphate. 2-Deoxy-D-ribose 5-phosphate + ADP <=> Deoxyribose + ATP (R02750, EC 2.7.1.15). Catalysed by ribokinase: 113676942, 113682680.

This pathway is Pentose phosphate pathway - Pocillopora damicornis (lace coral).
KEGG pathway pdam00030
Class: Metabolism > Carbohydrate metabolism

Modules complete in this genome
* Pentose phosphate pathway (Pentose phosphate cycle) (M00004)
* PRPP biosynthesis, ribose-5P => PRPP (M00005)
* Pentose phosphate pathway, oxidative phase, glucose-6P => ribulose-5P (M00006)
* Pentose phosphate pathway, non-oxidative phase, fructose-6P => ribose-5P (M00007)
